A KEGG organism pathway
Organism: Endozoicomonas sp. SCSIO W0465 (Prokaryotes > Bacteria > other Gammaproteobacteria > Endozoicomonas)
Derived from the reference map by orthology, which does not show that the pathway is active here.

[Reaction sequence 1]
(1) Pantothenate => D-4'-Phosphopantothenate. ATP + Pantothenate <=> ADP + D-4'-Phosphopantothenate (R03018, EC 2.7.1.33). Catalysed by type III pantothenate kinase: MJO57_06205.
(2) D-4'-Phosphopantothenate => (R)-4'-Phosphopantothenoyl-L-cysteine. CTP + D-4'-Phosphopantothenate + L-Cysteine <=> CMP + Diphosphate + (R)-4'-Phosphopantothenoyl-L-cysteine (R04231, EC 6.3.2.5). Catalysed by phosphopantothenoylcysteine decarboxylase / phosphopantothenate---cysteine ligase: coaBC (MJO57_01190).
(3) (R)-4'-Phosphopantothenoyl-L-cysteine => Pantetheine 4'-phosphate. (R)-4'-Phosphopantothenoyl-L-cysteine <=> Pantetheine 4'-phosphate + CO2 (R03269, EC 4.1.1.36). Catalysed by phosphopantothenoylcysteine decarboxylase / phosphopantothenate---cysteine ligase: coaBC.
(4) Pantetheine 4'-phosphate <=> Dephospho-CoA. ATP + Pantetheine 4'-phosphate <=> Diphosphate + Dephospho-CoA (R03035, EC 2.7.7.3). Catalysed by pantetheine-phosphate adenylyltransferase: coaD (MJO57_03250).
(5) Dephospho-CoA => CoA. ATP + Dephospho-CoA <=> ADP + CoA (R00130, EC 2.7.1.24). Catalysed by dephospho-CoA kinase: coaE (MJO57_04830).

[Reaction sequence 2 (genes listed for only part of it)]
(1) L-Valine <=> 3-Methyl-2-oxobutanoic acid. L-Valine + 2-Oxoglutarate <=> 3-Methyl-2-oxobutanoic acid + L-Glutamate (R01214, EC 2.6.1.42). Catalysed by branched-chain amino acid aminotransferase: MJO57_31690.
(2) 3-Methyl-2-oxobutanoic acid => 2-Dehydropantoate. 5,10-Methylenetetrahydrofolate + 3-Methyl-2-oxobutanoic acid + H2O <=> Tetrahydrofolate + 2-Dehydropantoate (R01226, EC 2.1.2.11). Catalysed by 3-methyl-2-oxobutanoate hydroxymethyltransferase: panB (MJO57_06080).
(3) 2-Dehydropantoate <=> (R)-Pantoate. (R)-Pantoate + NADP+ <=> 2-Dehydropantoate + NADPH + H+ (R02472, EC 1.1.1.169). Catalysed by 2-dehydropantoate 2-reductase: MJO57_04245.
(4) New starting compound: L-Aspartate => beta-Alanine. Reaction R00489. No gene is listed for this step.
(5) (R)-Pantoate + beta-Alanine => Pantothenate. ATP + (R)-Pantoate + beta-Alanine <=> AMP + Diphosphate + Pantothenate (R02473, EC 6.3.2.1). Catalysed by pantoate--beta-alanine ligase: panC (MJO57_06085).

[Further reactions]
- Pantetheine 4'-phosphate <=> Dephospho-CoA. Dephospho-CoA + H2O <=> Pantetheine 4'-phosphate + AMP (R03036, EC 3.6.1.9). Catalysed by nucleoside triphosphate diphosphatase: mazG (MJO57_13520).
- CoA + Apo-[acyl-carrier protein] => Acyl-carrier protein + Adenosine 3',5'-bisphosphate. CoA + Apo-[acyl-carrier protein] <=> Adenosine 3',5'-bisphosphate + Acyl-carrier protein (R01625, EC 2.7.8.7). Catalysed by holo-[acyl-carrier protein] synthase: acpS (MJO57_13475).
- Pyruvate => (S)-2-Acetolactate. (S)-2-Acetolactate + CO2 <=> 2 Pyruvate (R00226, EC 2.2.1.6). Catalysed by acetolactate synthase I/II/III large subunit: ilvG (MJO57_07370), MJO57_30360; acetolactate synthase I/III small subunit: ilvN (MJO57_30365).
- (S)-2-Acetolactate => (R)-2,3-Dihydroxy-3-methylbutanoate. (R)-2,3-Dihydroxy-3-methylbutanoate + NADP+ <=> (S)-2-Acetolactate + NADPH + H+ (R04439, EC 1.1.1.86). Catalysed by ketol-acid reductoisomerase: ilvC (MJO57_30435).
- (R)-2,3-Dihydroxy-3-methylbutanoate => 3-Methyl-2-oxobutanoic acid. (R)-2,3-Dihydroxy-3-methylbutanoate <=> 3-Methyl-2-oxobutanoic acid + H2O (R04441, EC 4.2.1.9). Catalysed by dihydroxy-acid dehydratase: ilvD (MJO57_06740).
- 5,6-Dihydrouracil <=> Uracil. 5,6-Dihydrouracil + NAD+ <=> Uracil + NADH + H+ (R00977, EC 1.3.1.1). Catalysed by dihydropyrimidine dehydrogenase (NAD+) subunit PreT: MJO57_03050; dihydropyrimidine dehydrogenase (NAD+) subunit PreA: preA (MJO57_03055).
- 3-Ureidopropionate => beta-Alanine. 3-Ureidopropionate + H2O <=> beta-Alanine + CO2 + Ammonia (R00905, EC 3.5.1.6). Catalysed by beta-ureidopropionase / N-carbamoyl-L-amino-acid hydrolase: MJO57_09820.
- Pantetheine => Pantetheine 4'-phosphate. ATP + Pantetheine <=> ADP + Pantetheine 4'-phosphate (R02971, EC 2.7.1.33). Catalysed by type III pantothenate kinase: MJO57_06205.
- N-((R)-Pantothenoyl)-L-cysteine => (R)-4'-Phosphopantothenoyl-L-cysteine. ATP + N-((R)-Pantothenoyl)-L-cysteine <=> ADP + (R)-4'-Phosphopantothenoyl-L-cysteine (R04391, EC 2.7.1.33). Catalysed by type III pantothenate kinase: MJO57_06205.

Name of this pathway: Pantothenate and CoA biosynthesis - Endozoicomonas sp. SCSIO W0465
KEGG pathway enw00770
Class: Metabolism > Metabolism of cofactors and vitamins

[Modules complete in this genome]
- Valine/isoleucine biosynthesis, pyruvate => valine / 2-oxobutanoate => isoleucine (M00019)
- Coenzyme A biosynthesis, pantothenate => CoA (M00120)
